Purine metabolism - Chlamydia suis
KEGG pathway csui00230
Organism: Chlamydia suis (Prokaryotes > Bacteria > Chlamydiota > Chlamydia)
The steps and any description are KEGG's general ones. This genome's genes are matched to them by orthology.
Class: Metabolism > Nucleotide metabolism

## Deoxyribonucleotide biosynthesis, ADP/GDP/CDP/UDP => dATP/dGTP/dCTP/dUTP (module M00053, complete in this genome)
(1) ADP => dADP. dADP + Thioredoxin disulfide + H2O <=> Thioredoxin + ADP (R02017, EC 1.17.4.1). Catalysed by ribonucleoside-diphosphate reductase alpha chain: nrdA (Chls_237); ribonucleoside-diphosphate reductase beta chain: nrdB (Chls_238).
(2) dADP <=> dATP. ATP + dADP <=> ADP + dATP (R01137, EC 2.7.4.6). Catalysed by nucleoside-diphosphate kinase: ndk (Chls_845).
(3) New starting compound: GDP => dGDP. dGDP + Thioredoxin disulfide + H2O <=> GDP + Thioredoxin (R02019, EC 1.17.4.1). Catalysed by ribonucleoside-diphosphate reductase alpha chain: nrdA; ribonucleoside-diphosphate reductase beta chain: nrdB.
(4) dGDP <=> dGTP. ATP + dGDP <=> ADP + dGTP (R01857, EC 2.7.4.6). Catalysed by nucleoside-diphosphate kinase: ndk.
(5) New starting compound: CDP => dCDP. dCDP + Thioredoxin disulfide + H2O <=> Thioredoxin + CDP (R02024, EC 1.17.4.1). Catalysed by ribonucleoside-diphosphate reductase alpha chain: nrdA; ribonucleoside-diphosphate reductase beta chain: nrdB.
(6) dCDP => dCTP. ATP + dCDP <=> ADP + dCTP (R02326, EC 2.7.4.6). Catalysed by nucleoside-diphosphate kinase: ndk.
(7) New starting compound: UDP => dUDP. dUDP + Thioredoxin disulfide + H2O <=> Thioredoxin + UDP (R02018, EC 1.17.4.1). Catalysed by ribonucleoside-diphosphate reductase alpha chain: nrdA; ribonucleoside-diphosphate reductase beta chain: nrdB.
(8) dUDP => dUTP. ATP + dUDP <=> ADP + dUTP (R02331, EC 2.7.4.6). Catalysed by nucleoside-diphosphate kinase: ndk.

## Adenine ribonucleotide degradation, AMP => Urate (module M00958, partly present)
(1) AMP => IMP. Reaction R00181. No gene is listed for this step.
(2) IMP => Inosine. IMP + H2O <=> Inosine + Orthophosphate (R01126, EC 3.1.3.5). Catalysed by 5'/3'-nucleotidase: surE (Chls_530).
(3) From the substrate of step 1: AMP => Adenosine. AMP + H2O <=> Adenosine + Orthophosphate (R00183, EC 3.1.3.5). Catalysed by 5'/3'-nucleotidase: surE.
(4) Adenosine => Inosine. Adenosine + H2O <=> Inosine + Ammonia (R01560, EC 3.5.4.4). Catalysed by purine-nucleoside/S-methyl-5'-thioadenosine phosphorylase / adenosine deaminase: Multicopper_polyphenol_oxlocus_tagase (Chls_352).
(5) Inosine <=> Hypoxanthine. Inosine + Orthophosphate <=> Hypoxanthine + alpha-D-Ribose 1-phosphate (R01863, EC 2.4.2.1). Catalysed by purine-nucleoside/S-methyl-5'-thioadenosine phosphorylase / adenosine deaminase: Multicopper_polyphenol_oxlocus_tagase.
(6) Hypoxanthine => Xanthine. Reaction R01768 or R01769. No gene is listed for this step.
(7) Xanthine => Urate. Reaction R02103 or R02107. No gene is listed for this step.

## Adenine ribonucleotide biosynthesis, IMP => ADP,ATP (module M00049, partly present)
(1) IMP => N6-(1,2-Dicarboxyethyl)-AMP. Reaction R01135. No gene is listed for this step.
(2) N6-(1,2-Dicarboxyethyl)-AMP => AMP. Reaction R01083. No gene is listed for this step.
(3) AMP <=> ADP. ATP + AMP <=> 2 ADP (R00127, EC 2.7.4.3). Catalysed by adenylate kinase: adk (Chls_430).
(4) ADP <=> ATP. ATP + NDP <=> ADP + Nucleoside triphosphate (R00331, EC 2.7.4.6). Catalysed by nucleoside-diphosphate kinase: ndk.

## Guanine ribonucleotide biosynthesis, IMP => GDP,GTP (module M00050, partly present)
(1) IMP => Xanthosine 5'-phosphate. Reaction R01130. No gene is listed for this step.
(2) Xanthosine 5'-phosphate => GMP. Reaction R01230 or R01231. No gene is listed for this step.
(3) GMP <=> GDP. ATP + GMP <=> ADP + GDP (R00332, EC 2.7.4.8). Catalysed by guanylate kinase: gmk (Chls_324).
(4) GDP <=> GTP. ATP + GDP <=> ADP + GTP (R00330, EC 2.7.4.6). Catalysed by nucleoside-diphosphate kinase: ndk.

## Guanine ribonucleotide degradation, GMP => Urate (module M00959, partly present)
(1) GMP => Guanosine. GMP + H2O <=> Guanosine + Orthophosphate (R01227, EC 3.1.3.5). Catalysed by 5'/3'-nucleotidase: surE.
(2) Guanosine <=> Guanine. Guanosine + Orthophosphate <=> Guanine + alpha-D-Ribose 1-phosphate (R02147, EC 2.4.2.1). Catalysed by purine-nucleoside/S-methyl-5'-thioadenosine phosphorylase / adenosine deaminase: Multicopper_polyphenol_oxlocus_tagase.
(3) Guanine => Xanthine. Reaction R01676. No gene is listed for this step.
(4) Xanthine => Urate. Reaction R02103 or R02107. No gene is listed for this step.

## Further reactions
- D-Ribose 5-phosphate => 5-Phospho-alpha-D-ribose 1-diphosphate. ATP + D-Ribose 5-phosphate <=> AMP + 5-Phospho-alpha-D-ribose 1-diphosphate (R01049, EC 2.7.6.1). Catalysed by ribose-phosphate pyrophosphokinase: Ribose-phosphate_pyrophosphokinase (Chls_289).
- AMP => Adenine. AMP + H2O <=> Adenine + D-Ribose 5-phosphate (R00182, EC 3.2.2.4). Catalysed by AMP nucleosidase: amn (Chls_153).
- dAMP <=> dADP. ATP + dAMP <=> ADP + dADP (R01547, EC 2.7.4.3). Catalysed by adenylate kinase: adk.
- dAMP <=> Deoxyadenosine. dAMP + H2O <=> Deoxyadenosine + Orthophosphate (R02088, EC 3.1.3.5). Catalysed by 5'/3'-nucleotidase: surE.
- Adenosine <=> Adenine. Adenosine + Orthophosphate <=> Adenine + alpha-D-Ribose 1-phosphate (R01561, EC 2.4.2.1). Catalysed by purine-nucleoside/S-methyl-5'-thioadenosine phosphorylase / adenosine deaminase: Multicopper_polyphenol_oxlocus_tagase.
- Xanthosine 5'-phosphate => Xanthosine. Xanthosine 5'-phosphate + H2O <=> Xanthosine + Orthophosphate (R02719, EC 3.1.3.5). Catalysed by 5'/3'-nucleotidase: surE.
- dGTP => dGMP. dGTP + H2O <=> dGMP + Diphosphate (R01855, EC 3.6.1.-). Catalysed by XTP/dITP diphosphohydrolase: rdgB (Chls_958).
- dGMP <=> Deoxyguanosine. dGMP + H2O <=> Deoxyguanosine + Orthophosphate (R01968, EC 3.1.3.5). Catalysed by 5'/3'-nucleotidase: surE.
- dGMP <=> dGDP. ATP + dGMP <=> ADP + dGDP (R02090, EC 2.7.4.8). Catalysed by guanylate kinase: gmk.
- dZMP => dZDP. dZMP + ATP <=> dZDP + ADP (R12852, EC 2.7.4.8). Catalysed by guanylate kinase: gmk.
- dZDP => dZTP. dZDP + ATP <=> dZTP + ADP (R12853, EC 2.7.4.6). Catalysed by nucleoside-diphosphate kinase: ndk.
- IDP <=> ITP. ATP + IDP <=> ADP + ITP (R00722, EC 2.7.4.6). Catalysed by nucleoside-diphosphate kinase: ndk.
- ITP => IMP. ITP + H2O <=> IMP + Diphosphate (R00720, EC 3.6.1.66). Catalysed by XTP/dITP diphosphohydrolase: rdgB.
- XTP => Xanthosine 5'-phosphate. XTP + H2O <=> Xanthosine 5'-phosphate + Diphosphate (R02720, EC 3.6.1.66). Catalysed by XTP/dITP diphosphohydrolase: rdgB.
- dIDP <=> dITP. ATP + dIDP <=> ADP + dITP (R03530, EC 2.7.4.6). Catalysed by nucleoside-diphosphate kinase: ndk.
- dITP => 2'-Deoxyinosine 5'-phosphate. dITP + H2O <=> 2'-Deoxyinosine 5'-phosphate + Diphosphate (R03531, EC 3.6.1.66). Catalysed by XTP/dITP diphosphohydrolase: rdgB.
- 3'-AMP => Adenosine. 3'-AMP + H2O <=> Adenosine + Orthophosphate (R01562, EC 3.1.3.6). Catalysed by 5'/3'-nucleotidase: surE.
- Guanosine 3'-phosphate => Guanosine. Guanosine 3'-phosphate + H2O <=> Guanosine + Orthophosphate (R02148, EC 3.1.3.6). Catalysed by 5'/3'-nucleotidase: surE.

## Compounds on the reference map, across all species
ATP; ADP; CO2; Ammonia; AMP; GDP; Glycine; DNA; GTP; RNA; Glyoxylate; 3'-Phosphoadenylyl sulfate; Adenosine 3',5'-bisphosphate; Sulfate; L-Glutamine; ITP; Urea; IDP; D-Ribose 5-phosphate; 5-Phospho-alpha-D-ribose 1-diphosphate; IMP; dATP; GMP; Adenine; Carbamoyl phosphate; dADP; Oxalate; Adenosine; Adenylyl sulfate; Guanine; Hypoxanthine; dGTP; HCO3-; Inosine; ADP-ribose; Deoxyguanosine; dAMP; dGDP; dGMP; Urate; Xanthine; Guanosine; Allantoate; Deoxyadenosine; 3',5'-Cyclic AMP; (S)-Ureidoglycolate; alpha-D-Ribose 1-phosphate; Xanthosine 5'-phosphate; XTP; Oxalureate; 3',5'-Cyclic GMP; Guanosine 3',5'-bis(diphosphate); P1,P4-Bis(5'-adenosyl)tetraphosphate; P1,P4-Bis(5'-guanosyl) tetraphosphate; dIDP; dITP; 3'-AMP; Oxamate; Xanthosine; (S)-Ureidoglycine; (R)(-)-Allantoin; (S)-Allantoin; 2',3'-Cyclic AMP; N-Formiminoglycine; 5-Phosphoribosylamine; Aminoimidazole ribotide; Adenosine tetraphosphate; Inosine 5'-tetraphosphate; N6-(1,2-Dicarboxyethyl)-AMP; 5'-Phosphoribosylglycinamide; 5-Amino-4-imidazolecarboxyamide; 5'-Phosphoribosyl-N-formylglycinamide; P1,P4-Bis(5'-xanthosyl) tetraphosphate; Guanosine 3'-diphosphate 5'-triphosphate; 2-(Formamido)-N1-(5'-phosphoribosyl)acetamidine; 1-(5'-Phosphoribosyl)-5-amino-4-imidazolecarboxamide; 1-(5'-Phosphoribosyl)-5-formamido-4-imidazolecarboxamide; 1-(5-Phospho-D-ribosyl)-5-amino-4-imidazolecarboxylate; 1-(5'-Phosphoribosyl)-5-amino-4-(N-succinocarboxamide)-imidazole; 5-Aminoimidazole; Deoxyinosine; Urate-3-ribonucleoside; 5-Ureido-4-imidazole carboxylate; 5-Amino-4-imidazole carboxylate; Acetyl adenylate; Guanosine 3'-phosphate; 2',3'-Cyclic GMP; Imidazolone; 2'-Deoxyinosine 5'-phosphate; P1,P3-Bis(5'-adenosyl) triphosphate; 5'-Benzoylphosphoadenosine; 5'-Butyrylphosphoinosine; 5-Hydroxyisourate; 5-Hydroxy-2-oxo-4-ureido-2,5-dihydro-1H-imidazole-5-carboxylate; 5-Carboxyamino-1-(5-phospho-D-ribosyl)imidazole; N6-Succino-2-amino-2'-deoxyadenylate; dZMP; dZDP; dZTP; 8-Hydroxyadenine; 2,8-Dihydroxyadenine

## Modules complete in this genome
- Deoxyribonucleotide biosynthesis, ADP/GDP/CDP/UDP => dATP/dGTP/dCTP/dUTP (M00053)
- PRPP biosynthesis, ribose-5P => PRPP (M00005)

## Related pathways
- Pentose phosphate pathway; Alanine, aspartate and glutamate metabolism; Glycine, serine and threonine metabolism; Glyoxylate and dicarboxylate metabolism; Thiamine metabolism; Riboflavin metabolism; Folate biosynthesis
